divinyl ether biosynthesis I

Organism: Zea mays NC358
Source: MaizeGDB_E2P2_NC358 E2P2 pathway table (computationally predicted pathway/genome database)

Identifier: PWY-5406
Synonyms: divinyl ether biosynthesis I,9-lipoxygenase and divinyl ether synthase pathway,9-LOX and DES pathway; colneleate biosynthesis; colnelenate biosynthesis
Pathway class: Divinyl Ether Biosynthesis; Metabolic Clusters
Expected taxonomic range: Viridiplantae
Expected taxonomic range: Viridiplantae
References: PMID 11060314, 17085514, 11696374

Summary (from the reference record of this pathway):
Colneleic acid and colnelenic acid are divinyl ethers derived from linoleic acid and linolenic acid by the concerted activities of 9-lipoxygenase (9-LOX) and 9-divinyl ether synthase (9-DES). The divinyl ethers act in vitro as antimicrobials. 9-DES activity has only been reported in a few solanaceae species including tomato, potato and tobacco. The potato and tobacco 9-LOX and 9-DES gene expressions are strongly induced by oomycete pathogens (reviewed in[PMID 17085514]).

Reactions in order:
1. linoleate + dioxygen => (9S)-HPODE (EC 1.13.11.58; RXN-8495)
   enzyme: linoleate 9S-lipoxygenase, encoded by Zm00037ab054450, Zm00037ab054460, Zm00037ab054470, Zm00037ab067910, Zm00037ab134520, Zm00037ab145590, Zm00037ab145610, Zm00037ab219090
2. (9S)-HPODE => colneleate + H2O (EC 4.2.1.121; RXN-8496)
   no enzyme is linked to this step in the database
3. α-linolenate + dioxygen => 9(S)-HPOTE (EC 1.13.11; RXN-8497)
   no enzyme is linked to this step in the database
4. 9(S)-HPOTE => colnelenate + H2O (EC 4.2.1.121; RXN-8498)
   no enzyme is linked to this step in the database

Genes (8): Zm00037ab054450, Zm00037ab054460, Zm00037ab054470, Zm00037ab067910, Zm00037ab134520, Zm00037ab145590, Zm00037ab145610, Zm00037ab219090
